Tetrahydrofolylpolyglutamate biosynthesis in Camphora micrantha

Class: Cofactor biosynthesis. Proteins placed by automatic annotation (unreviewed entries).

Member: tetrahydrofolate synthase (EC 6.3.2.17). Genes: CKAN_01502500 (A0A3S3MM44), CKAN_01502600 (A0A3S3NEQ0), CKAN_00304700 (A0A3S4NAL1)
  (6S)-5,6,7,8-tetrahydrofolyl-(gamma-L-Glu)(n) + L-glutamate + ATP = (6S)-5,6,7,8-tetrahydrofolyl-(gamma-L-Glu)(n+1) + ADP + phosphate + H(+) [RHEA:10580]
